Prephenate biosynthesis in Sulfurovum riftiae

Class: Metabolic intermediate biosynthesis. Proteins placed by automatic annotation (unreviewed entries).

Sub-pathway: prephenate from chorismate
Step 1 of 1: chorismate mutase (EC 5.4.99.5); prephenate dehydratase (EC 4.2.1.51). Genes: AS592_06260 (A0A151CGI5)
  chorismate = prephenate [RHEA:13897]
  prephenate + H(+) = 3-phenylpyruvate + CO2 + H2O [RHEA:21648]
